Organism: Glycine max
Source: MapMan bin assignment (PLAZA 5.0)

Genes assigned to this bin (4):
LOC100783063, LOC100783490, LOC100800539, LOC100811906

MapMan bin: Enzyme classification > EC_4 lyases > EC_4.4 carbon-sulfur lyase
Identifier: 50.4.4
Parent bin: Enzyme classification > EC_4 lyases
